Teichoic acid biosynthesis - Bacillus bombysepticus
KEGG pathway bby00552
Organism: Bacillus bombysepticus (Prokaryotes > Bacteria > Bacilli > Bacillus)
The steps and any description are KEGG's general ones. This genome's genes are matched to them by orthology.
Class: Metabolism > Glycan biosynthesis and metabolism

Teichoic acids (TAs) are a class of cell surface glycopolymers found in the cell wall of Gram-positive bacteria. They are anionic polymers consisting of glycerol phosphate (GroP) or ribitol phosphate (RboP) repeat units linked by phosphodiester bonds. There are two types of teichoic acids: wall teichoic acid (WTA), which is attached to peptidoglycan by a disaccharide linkage unit, and lipoteichoic acid (LTA), which is attached to the plasma membrane by the Glc-DAG anchor. The repat units of both WTA and LTA may further be modified by glycosyl residues and/or D-alanine esters, generating structural variations.

## Reactions
* di-trans,poly-cis-Undecaprenyl diphosphate => di-trans,poly-cis-Undecaprenyl phosphate. di-trans,poly-cis-Undecaprenyl diphosphate + H2O <=> di-trans,poly-cis-Undecaprenyl phosphate + Orthophosphate (R05627, EC 3.6.1.27). Catalysed by undecaprenyl-diphosphatase: CY96_02550, CY96_06085, CY96_00665, CY96_12290; undecaprenyl-diphosphatase: CY96_22960, CY96_12055.
* UDP-N-acetyl-D-glucosamine + di-trans,poly-cis-Undecaprenyl phosphate => beta-GlcNAc-P-undecaprenol. UDP-N-acetyl-D-glucosamine + di-trans,poly-cis-Undecaprenyl phosphate <=> UDP + beta-GlcNAc-P-undecaprenol (R12808). Catalysed by lipoteichoic acid polyisoprenyl-phosphate beta-N-acetylglucosaminyltransferase: CY96_26285.
* beta-GlcNAc-P-undecaprenol + Polyglycerolphosphate lipoteichoic acid => (DAG)1 (Glc)2 (GlcNAc)1 (Gro)2 (*)1 (P)2. n beta-GlcNAc-P-undecaprenol + Polyglycerolphosphate lipoteichoic acid <=> n di-trans,poly-cis-Undecaprenyl phosphate + G13185 (R12811). Catalysed by lipoteichoic acid glycosylation protein: CY96_26280.
* D-Alanine + (DAG)1 (Glc)2 (GlcNAc)1 (Gro)2 (*)1 (P)2 => (Ala)1 (DAG)1 (Glc)2 (GlcNAc)1 (Gro)2 (*)1 (P)2. ATP + D-Alanine + G13185 <=> AMP + Diphosphate + G13186 (R12812, EC 6.1.1.13). Catalysed by D-alanine--poly(phosphoribitol) ligase subunit 1: CY96_06025, CY96_29635; membrane protein involved in D-alanine export: CY96_06020; D-alanine transfer protein: CY96_06010, CY96_13010; D-alanine--poly(phosphoribitol) ligase subunit 2: CY96_06015.
* D-Alanine + (DAG)1 (Gal)2 (Glc)1 (Gro)2 (*)1 (P)2 => (Ala)1 (DAG)1 (Gal)2 (Glc)1 (Gro)2 (*)1 (P)2. ATP + D-Alanine + G13192 <=> AMP + Diphosphate + G13193 (R12904, EC 6.1.1.13). Catalysed by D-alanine--poly(phosphoribitol) ligase subunit 1: CY96_06025, CY96_29635; membrane protein involved in D-alanine export: CY96_06020; D-alanine transfer protein: CY96_06010, CY96_13010; D-alanine--poly(phosphoribitol) ligase subunit 2: CY96_06015.
* UDP-N-acetyl-D-glucosamine + di-trans,poly-cis-Undecaprenyl phosphate => N-Acetyl-alpha-D-glucosaminyl-diphospho-ditrans,octacis-undecaprenol. UDP-N-acetyl-D-glucosamine + di-trans,poly-cis-Undecaprenyl phosphate <=> N-Acetyl-alpha-D-glucosaminyl-diphospho-ditrans,octacis-undecaprenol + UMP (R12859, EC 2.7.8.33). Catalysed by UDP-GlcNAc:undecaprenyl-phosphate/decaprenyl-phosphate GlcNAc-1-phosphate transferase: CY96_25060.
* N-Acetyl-alpha-D-glucosaminyl-diphospho-ditrans,octacis-undecaprenol + UDP-N-acetyl-D-mannosamine => N-Acetyl-beta-D-mannosaminyl-(1->4)-N-acetyl-alpha-D-glucosaminyl-diphospho-ditrans,octacis-undecaprenol. UDP-N-acetyl-D-mannosamine + N-Acetyl-alpha-D-glucosaminyl-diphospho-ditrans,octacis-undecaprenol <=> N-Acetyl-beta-D-mannosaminyl-(1->4)-N-acetyl-alpha-D-glucosaminyl-diphospho-ditrans,octacis-undecaprenol + UDP (R06129, EC 2.4.1.187). Catalysed by N-acetylglucosaminyldiphosphoundecaprenol N-acetyl-beta-D-mannosaminyltransferase: CY96_26220, CY96_13130.
* D-Alanine + alpha-Glycosylated WTA => (Ala)1 (Glc)1 (GlcNAc)1 (Gro)2 (ManNAc)1 (*)1 (P)2 (PP-Und)1. ATP + D-Alanine + alpha-Glycosylated WTA <=> AMP + Diphosphate + G13180 (R12863, EC 6.1.1.13). Catalysed by D-alanine--poly(phosphoribitol) ligase subunit 1: CY96_06025, CY96_29635; membrane protein involved in D-alanine export: CY96_06020; D-alanine transfer protein: CY96_06010, CY96_13010; D-alanine--poly(phosphoribitol) ligase subunit 2: CY96_06015.
* D-Alanine + beta-Glycosylated WTA => (Ala)1 (Glc)1 (GlcNAc)1 (Gro)1 (ManNAc)1 (Rib-ol)2 (*)1 (P)3 (PP-Und)1. ATP + D-Alanine + beta-Glycosylated WTA <=> AMP + Diphosphate + G13171 (R12867, EC 6.1.1.13). Catalysed by D-alanine--poly(phosphoribitol) ligase subunit 1: CY96_06025, CY96_29635; membrane protein involved in D-alanine export: CY96_06020; D-alanine transfer protein: CY96_06010, CY96_13010; D-alanine--poly(phosphoribitol) ligase subunit 2: CY96_06015.
* D-Alanine + alpha-O-GlcNAcylated WTA => (Ala)1 (GlcNAc)2 (Gro)2 (ManNAc)1 (Rib-ol)1 (*)1 (P)3 (PP-Und)1. ATP + D-Alanine + alpha-O-GlcNAcylated WTA <=> AMP + Diphosphate + G13175 (R12871, EC 6.1.1.13). Catalysed by D-alanine--poly(phosphoribitol) ligase subunit 1: CY96_06025, CY96_29635; membrane protein involved in D-alanine export: CY96_06020; D-alanine transfer protein: CY96_06010, CY96_13010; D-alanine--poly(phosphoribitol) ligase subunit 2: CY96_06015.
* D-Alanine + beta-O-GlcNAcylated WTA => (Ala)1 (GlcNAc)2 (Gro)2 (ManNAc)1 (Rib-ol)1 (*)1 (P)3 (PP-Und)1. ATP + D-Alanine + beta-O-GlcNAcylated WTA <=> AMP + Diphosphate + G13177 (R12873, EC 6.1.1.13). Catalysed by D-alanine--poly(phosphoribitol) ligase subunit 1: CY96_06025, CY96_29635; membrane protein involved in D-alanine export: CY96_06020; D-alanine transfer protein: CY96_06010, CY96_13010; D-alanine--poly(phosphoribitol) ligase subunit 2: CY96_06015.
* D-Alanine + (GlcNAc)2 (Gro)2 (ManNAc)1 (Rib-ol)1 (*)1 (P)3 (PP-Und)1 => (Ala)1 (GlcNAc)2 (Gro)2 (ManNAc)1 (Rib-ol)1 (*)1 (P)3 (PP-Und)1. ATP + D-Alanine + G13178 <=> AMP + Diphosphate + G13179 (R12875, EC 6.1.1.13). Catalysed by D-alanine--poly(phosphoribitol) ligase subunit 1: CY96_06025, CY96_29635; membrane protein involved in D-alanine export: CY96_06020; D-alanine transfer protein: CY96_06010, CY96_13010; D-alanine--poly(phosphoribitol) ligase subunit 2: CY96_06015.
* UDP-D-glucose + 1,2-Diacyl-sn-glycerol => beta-Glc-DAG. UDP-D-glucose + 1,2-Diacyl-sn-glycerol <=> UDP + beta-Glc-DAG (R12898, EC 2.4.1.315). Catalysed by processive 1,2-diacylglycerol beta-glucosyltransferase: CY96_01620.
* UDP-D-glucose + beta-Glc-DAG => Glc2-DAG. UDP-D-glucose + beta-Glc-DAG <=> UDP + Glc2-DAG (R12899, EC 2.4.1.315). Catalysed by processive 1,2-diacylglycerol beta-glucosyltransferase: CY96_01620.
* Phosphatidylglycerol + Glc2-DAG => GroP-Glc2DAG. Phosphatidylglycerol + Glc2-DAG <=> 1,2-Diacyl-sn-glycerol + GroP-Glc2DAG (R12900, EC 2.7.8.20). Catalysed by lipoteichoic acid synthase: CY96_13505, CY96_17910, CY96_25200, CY96_06255.
* Phosphatidylglycerol + GroP-Glc2DAG => Polyglycerolphosphate lipoteichoic acid. n Phosphatidylglycerol + GroP-Glc2DAG <=> n 1,2-Diacyl-sn-glycerol + Polyglycerolphosphate lipoteichoic acid (R12901). Catalysed by lipoteichoic acid synthase: CY96_13505, CY96_17910, CY96_25200, CY96_06255.
* Phosphatidylglycerol + GroP-Gal-Glc-DAG => Polyglycerolphosphate lipoteichoic acid. n Phosphatidylglycerol + GroP-Gal-Glc-DAG <=> n 1,2-Diacyl-sn-glycerol + Polyglycerolphosphate lipoteichoic acid (R12813). Catalysed by lipoteichoic acid synthase: CY96_13505, CY96_17910, CY96_25200, CY96_06255.

## Other genes on the map
* CY96_08945: LytR family transcriptional regulator [K01005; EC 2.7.8.-]
* CY96_16935: LytR family transcriptional regulator [K01005; EC 2.7.8.-]
* CY96_03150: LytR family transcriptional regulator [K01005; EC 2.7.8.-]
* CY96_02195: LytR family transcriptional regulator [K01005; EC 2.7.8.-]
* CY96_25045: LytR family transcriptional regulator [K01005; EC 2.7.8.-]
* CY96_25400: membrane-bound transcriptional regulator LytR [K01005; EC 2.7.8.-]
